Purine and Pyrimidine Biosynthesis in Microbulbifer donghaiensis CGMCC 1 7063
Subsystem of EMBL GEMs Microbulbifer donghaiensis CGMCC 1 7063, a genome-scale metabolic model of Microbulbifer donghaiensis CGMCC 1 7063. It holds 24 reactions and 23 genes.
The model file names no subsystems; reactions are grouped by the subsystem or pathway that their identifiers have in BiGG, VMH, KEGG or MetaCyc, so a group may be only a fragment of its pathway.

- L-Aspartate + GTP + IMP → N6-(1,2-Dicarboxyethyl)-AMP + GDP + 2 H+ + Phosphate in the cytosol. Adenylosuccinate synthase (EC 6.3.4.4), encoded by WP_073275981.1.
- N6-(1,2-Dicarboxyethyl)-AMP ⇌ AMP + Fumarate in the cytosol. Adenylsuccinate lyase (EC 4.3.2.2), encoded by WP_073270766.1.
- (S)-2-[5-Amino-1-(5-phospho-D-ribosyl)imidazole-4-carboxamido]succinate ⇌ 5-Amino-1-(5-Phospho-D-ribosyl)imidazole-4-carboxamide + Fumarate in the cytosol. Adenylosuccinate lyase (EC 4.3.2.2), encoded by WP_073270766.1.
- 10-Formyltetrahydrofolate + 5-Amino-1-(5-Phospho-D-ribosyl)imidazole-4-carboxamide ⇌ 5-Formamido-1-(5-phospho-D-ribosyl)imidazole-4-carboxamide + 5,6,7,8-Tetrahydrofolate in the cytosol. Phosphoribosylaminoimidazolecarboxamide formyltransferase (EC 2.1.2.3), encoded by WP_073275589.1.
- H2O + IMP ⇌ 5-Formamido-1-(5-phospho-D-ribosyl)imidazole-4-carboxamide in the cytosol. IMP cyclohydrolase (EC 3.5.4.10), encoded by WP_073275589.1.
- 10-Formyltetrahydrofolate + N1-(5-Phospho-D-ribosyl)glycinamide ⇌ N2-Formyl-N1-(5-phospho-D-ribosyl)glycinamide + H+ + 5,6,7,8-Tetrahydrofolate in the cytosol. Phosphoribosylglycinamide formyltransferase (EC 2.1.2.2), encoded by WP_073276702.1.
- ATP + N2-Formyl-N1-(5-phospho-D-ribosyl)glycinamide + L-Glutamine + H2O → ADP + 2-(Formamido)-N1-(5-phospho-D-ribosyl)acetamidine + L-Glutamate + H+ + Phosphate in the cytosol. Phosphoribosylformylglycinamidine synthase (EC 6.3.5.3), encoded by WP_073272230.1.
- ATP + 2-(Formamido)-N1-(5-phospho-D-ribosyl)acetamidine → ADP + 5-amino-1-(5-phospho-D-ribosyl)imidazole + 2 H+ + Phosphate in the cytosol. Phosphoribosylaminoimidazole synthase (EC 6.3.3.1), encoded by WP_073276704.1.
- 5-amino-1-(5-phospho-D-ribosyl)imidazole + ATP + Bicarbonate → 5-phosphoribosyl-5-carboxyaminoimidazole + ADP + H+ + Phosphate in the cytosol. Phosphoribosylaminoimidazole carboxylase (EC 6.3.4.18), encoded by WP_073274098.1.
- 5-amino-1-(5-phospho-D-ribosyl)imidazole-4-carboxylate ⇌ 5-phosphoribosyl-5-carboxyaminoimidazole in the cytosol. Phosphoribosylaminoimidazole carboxylase (mutase rxn) (EC 5.4.99.18), encoded by WP_084535781.1.
- L-Aspartate + Carbamoyl phosphate → N-Carbamoyl-L-aspartate + H+ + Phosphate in the cytosol. Aspartate carbamoyltransferase (EC 2.1.3.2), encoded by WP_073275026.1.
- (S)-Dihydroorotate + H2O ⇌ N-Carbamoyl-L-aspartate + H+ in the cytosol. Dihydroorotase (EC 3.5.2.3), encoded by WP_073271222.1 or WP_073273983.1 or WP_073275026.1 or WP_073277723.1.
- ATP + L-Glutamine + H2O + UTP → ADP + CTP + L-Glutamate + 2 H+ + Phosphate in the cytosol. CTP synthase (glutamine) (EC 6.3.4.2), encoded by WP_073276794.1.
- (S)-Dihydroorotate + Ubiquinone-8 → Orotate + Ubiquinol-8 in the cytosol. Dihydoorotic acid dehydrogenase (quinone8), encoded by WP_073270267.1.
- Orotidine 5'-phosphate + Diphosphate ⇌ Orotate + 5-Phospho-alpha-D-ribose 1-diphosphate in the cytosol. Orotate phosphoribosyltransferase (EC 2.4.2.10), encoded by WP_073273872.1.
- L-Glutamine + H2O + 5-Phospho-alpha-D-ribose 1-diphosphate → L-Glutamate + Diphosphate + 5-Phospho-beta-D-ribosylamine in the cytosol. Glutamine phosphoribosyldiphosphate amidotransferase (EC 2.4.2.14), encoded by WP_073271988.1.
- ATP + Glycine + 5-Phospho-beta-D-ribosylamine ⇌ ADP + N1-(5-Phospho-D-ribosyl)glycinamide + H+ + Phosphate in the cytosol. Phosphoribosylglycinamide synthase (EC 6.3.4.13), encoded by WP_073275591.1.
- (S)-Dihydroorotate + Menaquinone 8 → Menaquinol 8 + Orotate in the cytosol. Dihydroorotic acid (menaquinone-8), encoded by WP_073270267.1.
- (S)-Dihydroorotate + O2 → Hydrogen peroxide + Orotate in the cytosol. Dihydoorotic acid dehydrogenase  irreversible (EC 1.3.99.11), encoded by WP_073270267.1.
- H2O + IMP + NAD+ → H+ + NADH + Xanthosine 5'-phosphate in the cytosol. IMP dehydrogenase (EC 1.1.1.205), encoded by WP_073271790.1.
- ATP + Ammonium + Xanthosine 5'-phosphate → AMP + GMP + 2 H+ + Diphosphate in the cytosol. GMP synthase (EC 6.3.5.2), encoded by WP_073273321.1 or WP_073277270.1.
- ATP + L-Glutamine + H2O + Xanthosine 5'-phosphate → AMP + L-Glutamate + GMP + 2 H+ + Diphosphate in the cytosol. GMP synthase (EC 6.3.5.2), encoded by WP_073271788.1 or WP_073273321.1 or WP_073277270.1.
- H+ + Orotidine 5'-phosphate → CO2 + UMP in the cytosol. Orotidine-5'-phosphate decarboxylase (EC 4.1.1.23), encoded by WP_073271320.1.
- 5-amino-1-(5-phospho-D-ribosyl)imidazole-4-carboxylate + L-Aspartate + ATP → (S)-2-[5-Amino-1-(5-phospho-D-ribosyl)imidazole-4-carboxamido]succinate + ADP + H+ + Phosphate in the cytosol. Phosphoribosylaminoimidazolesuccinocarboxamide synthase (EC 6.3.2.6), encoded by WP_073275261.1.